A KEGG organism pathway
Organism: Enterobacter dykesii (Prokaryotes > Bacteria > Enterobacteria > Enterobacter)
Derived from the reference map by orthology, which does not show that the pathway is active here.

[Genes]
* F0320_04715: beta-galactosidase [K01190; EC 3.2.1.23]
* F0320_02320: family 20 glycosylhydrolase [K12373; EC 3.2.1.52]
* F0320_15785: N(4)-(beta-N-acetylglucosaminyl)-L-asparaginase [K01444; EC 3.5.1.26]

The pathway described above: Other glycan degradation - Enterobacter dykesii
KEGG pathway edy00511
Class: Metabolism > Glycan biosynthesis and metabolism
